Organism: Vicingus serpentipes. Proteins placed by automatic annotation (unreviewed entries).

Sub-pathway: AMP from ADP
Step 1 of 1: adenylate kinase (EC 2.7.4.3). Genes: adk (FRY74_03065, A0A5C6RZX0)
  AMP + ATP = 2 ADP [RHEA:12973]

Sub-pathway: AMP from adenine
Step 1 of 1: adenine phosphoribosyltransferase (EC 2.4.2.7). Genes: apt (FRY74_07345, A0A5C6RSX1)
  AMP + diphosphate = 5-phospho-alpha-D-ribose 1-diphosphate + adenine [RHEA:16609]

Pathway: AMP biosynthesis via salvage pathway (purine metabolism) in Vicingus serpentipes.
